cellulose biosynthesis

Organism: Capsella grandiflora
Source: CgrandifloraCyc enzyme list, placed on PMN pathways by enzyme name (computationally predicted pathway/genome database)

Steps:
1. UDP-α-D-glucose + cellulose => cellulose + UDP (EC 2.4.1.12; CELLULOSE-SYNTHASE-UDP-FORMING-RXN)
   enzyme: cellulose synthase, encoded by Cagra.9666s0001, Cagra.2438s0029, Cagra.1504s0022, Cagra.1085s0072, Cagra.2374s0029, Cagra.12450s0004, Cagra.2471s0030, Cagra.1226s0064, Cagra.1226s0065, Cagra.4306s0014, Cagra.5323s0010, Cagra.8472s0005, Cagra.4273s0009, Cagra.6170s0012, Cagra.8632s0011, Cagra.0804s0007

Genes (16): Cagra.9666s0001, Cagra.2438s0029, Cagra.1504s0022, Cagra.1085s0072, Cagra.2374s0029, Cagra.12450s0004, Cagra.2471s0030, Cagra.1226s0064, Cagra.1226s0065, Cagra.4306s0014, Cagra.5323s0010, Cagra.8472s0005, Cagra.4273s0009, Cagra.6170s0012, Cagra.8632s0011, Cagra.0804s0007

Identifier: PWY-1001
Pathway class: Primary Cell Wall; Polysaccharide Biosynthesis; Secondary Cell Wall
Evidence in the reference record: experimental

Summary (from the reference record of this pathway):
Cellulose is present universally in the cell walls of plants. It accounts for about 20% (by weight) of the primary cell walls and about 50% of the secondary cell walls. The primary structure of cellulose is a linear array of D-glucose joined by beta (1,4) glycosyl linkage. The biosynthesis of cellulose is catalyzed by the cellulose synthase enzyme complex which is visualized as rosettes located in the plasma membrane. It is proposed that each rosette is composed of six subunits, and each rosette subunit in turn is composed of 6 cellulose synthases. Each individual cellulose synthase catalyzes the formation of one glucan chain which then associates with neighbor chains of the same rosette to form cellulose microfibrils [PMID 12514238]. In Arabidopsis, at least six cellulose synthase genes were shown to be required in cellulose synthesis. CesA1, CesA3, and CesA6 are involved in cellulose biosynthesis in the primary walls. CesA4, CesA7, and CesA8 are involved in cellulose synthesis in the secondary walls. Mutant and mutant complementation analysis indicate that these isoforms of cellulose synthase are not functionally redundant. UDP-glucose channeled from sucrose degradation is the substrate for cellulose synthesis. It was hypothesized that cellulose synthesis needs a primer. Recent work in cotton has shown that sitosterol-beta-glucose can serve as a primer. UDP-glucose can be used to form sterol cellodextrins from sitosterol-beta-glucose, presumably catalyzed by a cellulose synthase [PMID 11778054]. In addition to cellulose synthase, endo-1,4-beta-glucanase is also required in cellulose biosynthesis. It is possibly involved in trimming off defective glucans from the growing microfibrils, or cleaving off the sitosterol-beta-glucose primer from the growing glucan chains [PMID 11351091].
